One subsystem of Path2Models BMID000000142228, a genome-scale metabolic model of Gordonia sp. KTR9: 4 reactions and 6 genes.
The model assigns no subsystems; reactions are grouped by the KEGG pathway of their KEGG reaction, so a group may be only a fragment of its pathway. Arrows are two-way because the pipeline did not curate directions.

1. Urea amidohydrolase, EC 3.5.1.5
   2 H(+) + urea + H2O <-> CO(2) + 2 NH4(+)  (intracellular)
   Genes: KTR9_2632 or KTR9_2633 or KTR9_2634

2. 4-(ethylamino)-2-hydroxy-6-(isopropylamino)-1,3,5-triazine ethylaminohydrolase, EC 3.5.99.3
   H2O + 4-amino-6-chloro-1,3,5-triazin-2-ol <-> 2 H(+) + ammelide + Cl(-)  (intracellular)
   Genes: KTR9_4055 or KTR9_4065

3. 4-(Ethylamino)-2-hydroxy-6-(isopropylamino)-1,3,5-triazine ethylaminohydrolase, EC 3.5.99.3
   H(+) + 4-ethylamino-6-isopropylamino-1,3,5-triazin-2-ol + H2O <-> N-isopropylammelide + ethylamine  (intracellular)
   Genes: KTR9_4055 or KTR9_4065

4. Cyanuric acid amidohydrolase, EC 3.5.2.15
   H(+) + biuret + bicarbonate <-> cyanuric acid + 2 H2O  (intracellular)
   Genes: KTR9_4373

Genes: KTR9_2632, KTR9_2633, KTR9_2634, KTR9_4055, KTR9_4065, KTR9_4373

Subsystem: Atrazine degradation